Organism: Georgenia subflava. Proteins placed by automatic annotation (unreviewed entries).

Sub-pathway: L-glutamate 5-semialdehyde from L-glutamate
Step 1 of 2: glutamate 5-kinase (EC 2.7.2.11). Genes: proB (GB881_03925, A0A6N7ECQ4)
  L-glutamate + ATP = L-glutamyl 5-phosphate + ADP [RHEA:14877]
Step 2 of 2: glutamate-5-semialdehyde dehydrogenase (EC 1.2.1.41). Genes: proA (GB881_03695, A0A6N7EIZ5)
  L-glutamate 5-semialdehyde + phosphate + NADP(+) = L-glutamyl 5-phosphate + NADPH + H(+) [RHEA:19541]

Sub-pathway: L-proline from L-glutamate 5-semialdehyde
Step 1 of 1: pyrroline-5-carboxylate reductase (EC 1.5.1.2). Genes: proC (GB881_18220, A0A6N7ES51)
  L-proline + NAD(+) = (S)-1-pyrroline-5-carboxylate + NADH + 2 H(+) [RHEA:14105]
  L-proline + NADP(+) = (S)-1-pyrroline-5-carboxylate + NADPH + 2 H(+) [RHEA:14109]

Not placed at a step:
Other members. Genes: rocD (GB881_17100, A0A6N7EQE6)

Pathway: L-proline biosynthesis (amino-acid biosynthesis) in Georgenia subflava.
